Pathway: DNA replication - Halomonas aestuarii
KEGG pathway hsi03030
Organism: Halomonas aestuarii (Prokaryotes > Bacteria > other Gammaproteobacteria > Halomonas)
Genes are placed on KEGG's reference pathway by orthology. The organism may not use every step.
Class: Genetic Information Processing > Replication and repair

A complex network of interacting proteins and enzymes is required for DNA replication. Generally, DNA replication follows a multistep enzymatic pathway. At the DNA replication fork, a DNA helicase (DnaB or MCM complex) precedes the DNA synthetic machinery and unwinds the duplex parental DNA in cooperation with the SSB or RPA. On the leading strand, replication occurs continuously in a 5 to 3 direction, whereas on the lagging strand, DNA replication occurs discontinuously by synthesis and joining of short Okazaki fragments. In prokaryotes, the leading strand replication apparatus consists of a DNA polymerase (pol III core), a sliding clamp (beta), and a clamp loader (gamma delta complex). The DNA primase (DnaG) is needed to form RNA primers. Normally, during replication of the lagging-strand DNA template, an RNA primer is removed either by an RNase H or by the 5 to 3 exonuclease activity of DNA pol I, and the DNA ligase joins the Okazaki fragments. In eukaryotes, three DNA polymerases (alpha, delta, and epsilon) have been identified. DNA primase forms a permanent complex with DNA polymerase alpha. PCNA and RFC function as a clamp and a clamp loader. FEN 1 and RNase H1 remove the RNA from the Okazaki fragments and DNA ligase I joins the DNA.

## Genes
* BOX17_00385: DNA polymerase III subunit epsilon [K02342; EC 2.7.7.7]
* BOX17_11565: DNA polymerase III subunit epsilon [K02342; EC 2.7.7.7]
* BOX17_15200: DNA polymerase III subunit epsilon [K02342; EC 2.7.7.7]
* BOX17_11105: DNA polymerase III subunit epsilon [K02342; EC 2.7.7.7]
* BOX17_10015: DNA polymerase III subunit alpha [K02337; EC 2.7.7.7]
* BOX17_13320: hypothetical protein [K02343; EC 2.7.7.7]
* BOX17_01515: DNA polymerase III subunit delta' [K02341; EC 2.7.7.7]
* BOX17_14015: DNA polymerase III subunit delta [K02340; EC 2.7.7.7]
* BOX17_05565: DNA polymerase III subunit chi [K02339; EC 2.7.7.7]
* BOX17_07950: DNA polymerase III subunit beta [K02338; EC 2.7.7.7]
* BOX17_11275: replicative DNA helicase [K02314; EC 5.6.2.3]
* BOX17_11470: DNA primase [K02316; EC 2.7.7.101]
* BOX17_09130: single-stranded DNA-binding protein [K03111]
* BOX17_15195: ribonuclease HI [K03469; EC 3.1.26.4]
* BOX17_07500: hypothetical protein [K03469; EC 3.1.26.4]
* BOX17_10010: ribonuclease HII [K03470; EC 3.1.26.4]
* BOX17_06170: DNA polymerase I [K02335; EC 2.7.7.7]
* ligA (BOX17_10375): DNA ligase (NAD(+)) LigA [K01972; EC 6.5.1.2]
* BOX17_06420: DNA ligase B [K01972; EC 6.5.1.2]
